Glycogen biosynthesis in Micromonospora orduensis

Class: Glycan biosynthesis. Proteins placed by automatic annotation (unreviewed entries).

Member: glucose-1-phosphate adenylyltransferase (EC 2.7.7.27). Genes: glgC (FHG89_09235, A0A5C4QVM5)
  alpha-D-glucose 1-phosphate + ATP + H(+) = ADP-alpha-D-glucose + diphosphate [RHEA:12120]
Other members. Genes: glgB (FHG89_09280, A0A5C4QVL1)
